DNA damage response > nucleotide excision repair (NER) > global genome nucleotide excision repair (GG-NER) > UV-damaged DNA-binding protein (UV-DDB) heterodimer
Triticum turgidum, MapMan bin assignment (PLAZA 5.0)

Identifier: 14.6.1.3
Parent bin: DNA damage response > nucleotide excision repair (NER) > global genome nucleotide excision repair (GG-NER)
Child terms with annotated genes: DNA damage response > nucleotide excision repair (NER) > global genome nucleotide excision repair (GG-NER) > UV-damaged DNA-binding protein (UV-DDB) heterodimer > ubiquitination complex adapter component DDB1 (3); DNA damage response > nucleotide excision repair (NER) > global genome nucleotide excision repair (GG-NER) > UV-damaged DNA-binding protein (UV-DDB) heterodimer > component DDB2 (2)

DNA damage response > nucleotide excision repair (NER) > global genome nucleotide excision repair (GG-NER) > UV-damaged DNA-binding protein (UV-DDB) heterodimer > ubiquitination complex adapter component DDB1 (3):
TRITD1Bv1G225940, TRITD3Bv1G122930, TRITD3Av1G134310

DNA damage response > nucleotide excision repair (NER) > global genome nucleotide excision repair (GG-NER) > UV-damaged DNA-binding protein (UV-DDB) heterodimer > component DDB2 (2):
TRITD3Av1G014590, TRITD3Bv1G017800
